EMBL GEMs Sulfitobacter geojensis MM 124: Reactions with no subsystem
Organism: Sulfitobacter geojensis MM 124
17 reactions and 11 genes.

1. Alcohol dehydrogenase (propanol) (ALCD3), EC 1.1.1.202
   NAD+ + 1-Propanol <=> H+ + NADH + Propanal  (cytosol)
   Genes: Z947_RS0117065 [WP_025045493_1]

2. Arsenate reductase (thioredoxin) (ASR2), EC 1.20.4.4
   Arsenate + Reduced thioredoxin => Arsenite + H2O + Oxidized thioredoxin  (cytosol)
   Genes: Z947_RS0117385 [WP_025045555_1]

3. Cystathionine b synthase (CYSTS_2)
   L-Homocysteine + L-Serine => H2O + L Cystathionine  (cytosol)

4. Cystathionine g lyase (CYSTGL_1)
   H2O + L Cystathionine => 2-Oxobutanoate + L-Cysteine + Ammonium  (cytosol)
   Genes: Z947_RS0110060 [WP_037939387_1]

5. SCYSSL (SCYSSL_1)
   2 Reduced glutathione + S-Sulfo-L-cysteine <=> L-Cysteine + Oxidized glutathione + H+ + Sulfite  (cytosol)

6. Biomass reaction (Growth)
   0.000215957 10-Formyltetrahydrofolate + 0.497466 L-Alanine + 0.000215957 S-Adenosyl-L-methionine + 0.286451 L-Arginine + 0.233442 L-Asparagine + 0.233442 L-Aspartate + 52.4155 ATP + 0.00504062 Calcium + 0.00504062 Chloride + 0.000557809 CoA + 9.68419e-05 Co2+ + 0.129292 CTP + 0.000686609 Cu2+ + 0.0886878 L-Cysteine + 0.0253397 DATP + 0.0261638 DCTP + 0.0261638 DGTP + 0.0253397 DTTP + 0.000215957 FAD + 0.00650293 Fe2+ + 0.00756142 Fe3+ + 0.254849 L-Glutamine + 0.254849 L-Glutamate + 0.59329 Glycine + 0.208303 GTP + 47.0666 H2O + 0.0917461 L-Histidine + 0.281354 L-Isoleucine + 0.189029 Potassium + 0.436303 L-Leucine + 0.332324 L-Lysine + 0.148832 L-Methionine + 0.00840103 Magnesium + 0.000215957 5,10-Methylenetetrahydrofolate + 0.000669178 Mn2+ + 9.68419e-05 Menaquinol 8 + 0.00177318 NAD+ + 0.000432883 NADP+ + 0.179414 L-Phenylalanine + 0.214074 L-Proline + 0.000215957 Pyridoxal 5'-phosphate + 0.000215957 Riboflavin + 0.208977 L-Serine + 0.004201 Sulfate + 0.000215957 5,6,7,8-Tetrahydrofolate + 0.000215957 Thiamine diphosphate + 0.245675 L-Threonine + 0.0550478 L-Tryptophan + 0.133541 L-Tyrosine + 0.0968419 Undecaprenyl-diphospho-N-acetylmuramoyl-(N-acetylglucosamine)-L-ala-D-glu-meso-2,6-diaminopimeloyl-D-ala-D-ala + 0.139553 UTP + 0.409798 L-Valine + 0.000330231 Zinc => 52.2462 ADP + 52.2462 H+ + 52.242 Phosphate + 0.749462 Diphosphate  (cytosol)

7. Glutaredoxin reductase (GRXR), EC 1.8.4.2
   Glutaredoxin (oxidized) + 2 Reduced glutathione => Glutaredoxin (reduced) + Oxidized glutathione  (cytosol)
   Genes: grxC [WP_025042981_1] or grxD [WP_025044509_1]

8. Carboxylic acid dissociation (H2CO3D2)
   H+ + Bicarbonate <=> Carbonic acid  (cytosol)

9. 3 hydroxyacyl CoA dehydrogenase  acetoacetyl CoA (HACD1_2)
   Acetoacetyl-CoA + H+ + NADH <=> NAD+ + S 3 Hydroxybutyryl CoA  (cytosol)
   Genes: Z947_RS0106630 [WP_025043527_1]

10. 3 hydroxyacyl CoA dehydratase  3 hydroxybutanoyl CoA (ECOAH1_2)
   S 3 Hydroxybutyryl CoA <=> Crotonoyl-CoA + H2O  (cytosol)

11. HOPNTAL3, EC 4.1.3.39
   4-Hydroxy-2-oxopentanoate => Acetaldehyde + Pyruvate  (cytosol)

12. IMP cyclohydrolase (ICH), EC 3.5.4.10
   5-Formamido-1-(5-phospho-D-ribosyl)imidazole-4-carboxamide => H2O + IMP  (cytosol)
   Genes: purH [WP_025043261_1]

13. 3-ketoacyl-CoA thiolase (KAT2), EC 2.3.1.9
   3-Oxohexanoyl-CoA + CoA => Acetyl-CoA + Butanoyl-CoA  (cytosol)
   Genes: Z947_RS0105055 [WP_025043232_1]

14. Hydroxymethylglutaryl CoA synthase (ir) (HMGCOASi), EC 2.3.3.10
   Acetoacetyl-CoA + Acetyl-CoA + H2O => CoA + H+ + Hydroxymethylglutaryl CoA  (cytosol)

15. Phosphoglycerate kinase (PGK_1)
   3-Phospho-D-glyceroyl phosphate + ADP <=> 3-Phospho-D-glycerate + ATP  (cytosol)
   Genes: Z947_RS0111645 [WP_025044480_1]

16. Phosphoglycerate mutase (PGM_1), EC 5.4.2.12
   3-Phospho-D-glycerate <=> D-Glycerate 2-phosphate  (cytosol)
   Genes: Z947_RS0107055 [WP_025043607_1]

17. Xylose isomerase (XYLI2i), EC 5.3.1.5
   D-Fructose => D-Glucose  (cytosol)
   Genes: xylA [WP_025042594_1]